AGORA2 Pseudomonas fluorescens Pf 5: Phenylalanine metabolism
Organism: Pseudomonas fluorescens Pf 5
17 reactions and 32 genes.
Reactions are grouped by the subsystem they have in other AGORA2 strains.

- L-Arogenate + H+ -> CO2 + H2O + L-phenylalanine in the cytoplasm. L-Arogenate hydro-lyase (EC 4.2.1.51), encoded by 220664.5.1527_14.peg.
- O2 + L-phenylalanine + 5,6,7,8-tetrahydrobiopterin -> 6,7-dihydrobiopterin + H2O + L-tyrosine in the cytoplasm. L-Phenylalanine,tetrahydrobiopterin:oxygen oxidoreductase (EC 1.14.16.1), encoded by PFL_RS08120.
- 2-Oxoglutarate + L-phenylalanine <-> L-glutamate + keto-phenylpyruvate in the cytoplasm. Phenylalanine Transaminase (EC 2.6.1.1, 2.6.1.42, 2.6.1.5, 2.6.1.57, 2.6.1.58, 2.6.1.9), encoded by 220664.5.1647_21.peg or 220664.5.1901_21.peg or 220664.5.2082_16.peg or 220664.5.2167_21.peg or 220664.5.2628_21.peg or 220664.5.2769_21.peg or 220664.5.3423_21.peg or 220664.5.4212_21.peg or 220664.5.4416_17.peg or 220664.5.5144_21.peg or 220664.5.953_20.peg.
- O2 + keto-phenylpyruvate -> 2-Hydroxyphenylacetate + CO2 in the cytoplasm. Phenylpyruvate:Oxygen Oxidoreductase (Hydroxylating, Decarboxylating) (EC 1.13.11.27), encoded by PFL_RS17095 or PFL_RS27325.
- O2 + L-phenylalanine + 5,6,7,8-tetrahydrobiopterin -> 4a-hydroxytetrahydrobiopterin + L-tyrosine in the cytoplasm. L-Phenylalanine, Tetrahydrobiopterin:Oxygen Oxidoreductase (4-Hydroxylating), encoded by PFL_RS08120.
- D-Erythrose 4-phosphate + H2O + Phosphoenolpyruvate -> 2-Dehydro-3-deoxy-D-arabino-heptonate 7-phosphate + phosphate in the cytoplasm. 3-deoxy-D-arabino-heptulosonate 7-phosphate synthetase (EC 4.1.2.15), encoded by PFL_RS21585 and (PFL_RS18020 or PFL_RS21690) and unknown gene.
- 2-Dehydro-3-deoxy-D-arabino-heptonate 7-phosphate -> 3-Dehydroquinate + phosphate in the cytoplasm. 3-dehydroquinate synthase (EC 4.2.3.4), encoded by PFL_RS28090 or PFL_RS02295.
- 3-Dehydroquinate -> 3-Dehydroshikimate + H2O in the cytoplasm. 3-dehydroquinate dehydratase, irreversible (EC 4.2.1.10), encoded by PFL_RS03420 or PFL_RS27305.
- 3-Dehydroshikimate + H+ + NADPH <-> NADP+ + Shikimate in the cytoplasm. shikimate dehydrogenase (EC 1.1.1.25), encoded by PFL_RS00145 or PFL_RS27310 or PFL_RS20340.
- ATP + Shikimate -> ADP + H+ + Shikimate 5-phosphate in the cytoplasm. shikimate kinase (EC 2.7.1.71), encoded by 220664.5.460_1.peg.
- Phosphoenolpyruvate + Shikimate 5-phosphate <-> 5-O-(1-Carboxyvinyl)-3-phosphoshikimate + phosphate in the cytoplasm. 3-phosphoshikimate 1-carboxyvinyltransferase (EC 2.5.1.19), encoded by 220664.5.4415_23.peg or 220664.5.4758.peg.
- 5-O-(1-Carboxyvinyl)-3-phosphoshikimate -> chorismate + phosphate in the cytoplasm. chorismate synthase (EC 4.2.3.5), encoded by 220664.5.4455_9.peg.
- chorismate -> Prephenate in the cytoplasm. chorismate mutase (EC 5.4.99.5), encoded by 220664.5.4417_10_13.peg.
- L-Arogenate + Oxaloacetate <-> L-aspartate + Prephenate in the cytoplasm. L-arogenate:2-oxoglutarate aminotransferase (EC 2.6.1.57), encoded by 220664.5.1647_21.peg or 220664.5.1901_21.peg or 220664.5.2082_16.peg or 220664.5.2167_21.peg or 220664.5.2628_21.peg or 220664.5.2769_21.peg or 220664.5.3423_21.peg or 220664.5.4212_21.peg or 220664.5.4416_17.peg or 220664.5.5144_21.peg or 220664.5.953_20.peg.
- H+ + Prephenate -> CO2 + H2O + keto-phenylpyruvate in the cytoplasm. prephenate dehydratase (EC 4.2.1.51), encoded by 220664.5.1527_14.peg or 220664.5.4417_10_13.peg.
- Pyrroloquinoline-quinone + Quinate -> 3-Dehydroquinate + Reduced pyrroloquinoline-quinone in the cytoplasm. Quinate:pyrroloquinoline-quinone 5-oxidoreductase (EC 1.1.99.25), encoded by PFL_RS28735.
- H2O + NAD+ + phenylacetaldehyde -> 2 H+ + NADH + phenylacetate in the cytoplasm. Phenylacetaldehyde:NAD+ Oxidoreductase Phenylalanine Metabolism Styrene Degradation (EC 1.2.1.5), encoded by PFL_RS16245.

Genes: 220664.5.1527_14.peg, 220664.5.4417_10_13.peg, 220664.5.4455_9.peg, PFL_RS21585, PFL_RS18020, PFL_RS21690, PFL_RS28090, PFL_RS02295, PFL_RS03420, PFL_RS27305, 220664.5.1647_21.peg, 220664.5.1901_21.peg, 220664.5.2082_16.peg, 220664.5.2167_21.peg, 220664.5.2628_21.peg, 220664.5.2769_21.peg, 220664.5.3423_21.peg, 220664.5.4212_21.peg, 220664.5.4416_17.peg, 220664.5.5144_21.peg, 220664.5.953_20.peg, PFL_RS08120, PFL_RS17095, PFL_RS27325, 220664.5.4415_23.peg, 220664.5.4758.peg, PFL_RS28735, PFL_RS00145, PFL_RS27310, PFL_RS20340, 220664.5.460_1.peg, PFL_RS16245